Glycolysis / Gluconeogenesis in Denitrovibrio acetiphilus DSM 12809
Subsystem of EMBL GEMs Denitrovibrio acetiphilus DSM 12809, a genome-scale metabolic model of Denitrovibrio acetiphilus DSM 12809. It holds 17 reactions and 23 genes.
The model file names no subsystems; reactions are grouped by the subsystem or pathway that their identifiers have in BiGG, VMH, KEGG or MetaCyc, so a group may be only a fragment of its pathway.

1. Alcohol dehydrogenase (ethanol, NADP) (ALCD2y), EC 1.1.1.1, 1.1.1.184, 1.1.1.2
   Ethanol + NADP+ ⇌ Acetaldehyde + H+ + NADPH  (cytosol)
   Genes: WP_013011991.1

2. Enolase (ENO), EC 4.2.1.11
   D-Glycerate 2-phosphate ⇌ H2O + Phosphoenolpyruvate  (cytosol)
   Genes: WP_013010068.1

3. Pyruvate kinase (PYK), EC 2.7.1.40
   ADP + H+ + Phosphoenolpyruvate → ATP + Pyruvate  (cytosol)
   Genes: WP_013010364.1 or WP_013012248.1

4. Hexokinase (D-glucose:ATP) (HEX1), EC 2.7.1.2
   ATP + D-Glucose → ADP + D-Glucose 6-phosphate + H+  (cytosol)
   Genes: WP_013011488.1

5. Glucose-6-phosphate isomerase (PGI), EC 5.3.1.9
   D-Glucose 6-phosphate ⇌ D-Fructose 6-phosphate  (cytosol)
   Genes: WP_013010587.1

6. Fructose 6-phosphate aldolase (F6PA), EC 4.1.2
   D-Fructose 6-phosphate ⇌ Dihydroxyacetone + Glyceraldehyde 3-phosphate  (cytosol)

7. Fructose-bisphosphate aldolase (FBA), EC 4.1.2.13
   D-Fructose 1,6-bisphosphate ⇌ Dihydroxyacetone phosphate + Glyceraldehyde 3-phosphate  (cytosol)
   Genes: WP_013011785.1

8. Triose-phosphate isomerase (TPI), EC 5.3.1.1
   Dihydroxyacetone phosphate ⇌ Glyceraldehyde 3-phosphate  (cytosol)
   Genes: WP_013012151.1 or WP_013012213.1

9. Glyceraldehyde-3-phosphate dehydrogenase (GAPD), EC 1.2.1.59
   Glyceraldehyde 3-phosphate + NAD+ + Phosphate ⇌ 3-Phospho-D-glyceroyl phosphate + H+ + NADH  (cytosol)
   Genes: WP_013009610.1 or WP_013010846.1 or WP_013012152.1

10. Phosphoglycerate kinase (PGK), EC 2.7.2.3
   3-Phospho-D-glycerate + ATP ⇌ 3-Phospho-D-glyceroyl phosphate + ADP  (cytosol)
   Genes: WP_013012151.1

11. Phosphofructokinase (PFK), EC 2.7.1.11
   ATP + D-Fructose 6-phosphate → ADP + D-Fructose 1,6-bisphosphate + H+  (cytosol)
   Genes: WP_013010447.1

12. Fructose-bisphosphatase (FBP), EC 3.1.3.11
   D-Fructose 1,6-bisphosphate + H2O → D-Fructose 6-phosphate + Phosphate  (cytosol)
   Genes: WP_013010805.1

13. PEPCK re (PEPCK_re), EC 4.1.1.32
   GTP + Oxaloacetate → CO2 + GDP + Phosphoenolpyruvate  (cytosol)
   Genes: WP_013010166.1

14. Phosphoglycerate mutase (PGM), EC 5.4.2.12
   D-Glycerate 2-phosphate ⇌ 3-Phospho-D-glycerate  (cytosol)
   Genes: WP_013010709.1 or WP_013011890.1 or WP_013012155.1

15. Glycogen phosphorylase (GLCP)
   Glycogen + Phosphate → D-Glucose 1-phosphate  (cytosol)
   Genes: WP_013010647.1

16. Glucose-1-phosphate adenylyltransferase (GLGC), EC 2.7.7.27
   ATP + D-Glucose 1-phosphate + H+ → ADPglucose + Diphosphate  (cytosol)
   Genes: WP_013011113.1

17. Glycogen synthase (ADPGlc) (GLCS1), EC 2.4.1.21
   ADPglucose → ADP + Glycogen + H+  (cytosol)
   Genes: WP_013009403.1 or WP_013009777.1 or WP_013010684.1